Folate metabolism in Bacteroides faecis ERR1204043
Subsystem of AGORA2 Bacteroides faecis ERR1204043, a genome-scale metabolic model of Bacteroides faecis ERR1204043, version 2.01. It holds 25 reactions and 21 genes.

1. 4-amino-4-deoxychorismate synthase (ADCS), EC 2.6.1.85
   chorismate + L-glutamine -> 4-amino-4-deoxychorismate + L-glutamate  (cytosol)
   Genes: ERR1204043.contigs.RAST.CDS.3894 or ERR1204043.contigs.RAST.CDS.3894 or ERR1204043.contigs.RAST.CDS.2246

2. 4-aminobenzoate synthase (ADCL), EC 4.1.3.38
   4-amino-4-deoxychorismate -> 4-Aminobenzoate + H+ + Pyruvate  (cytosol)
   Genes: ERR1204043.contigs.RAST.CDS.2247

3. dihydropteroate synthase (DHPS), EC 2.5.1.15
   2-Amino-4-hydroxy-6-hydroxymethyl-7,8-dihydropteridine + 4-Aminobenzoate -> Dihydropteroate + H2O  (cytosol)
   Genes: ERR1204043.contigs.RAST.CDS.5327

4. dihydrofolate synthase (DHFS), EC 6.3.2.12
   ATP + Dihydropteroate + L-glutamate -> ADP + 7,8-Dihydrofolate + H+ + phosphate  (cytosol)
   Genes: ERR1204043.contigs.RAST.CDS.4443 and ERR1204043.contigs.RAST.CDS.4443

5. dihydrofolate reductase (DHFOR2), EC 1.5.1.3
   7,8-Dihydrofolate + NADP+ <-> Folate + NADPH  (cytosol)
   Genes: ERR1204043.contigs.RAST.CDS.5012 or ERR1204043.contigs.RAST.CDS.1058

6. Dihydrofolate Reductase (DHFR), EC 1.5.1.3
   7,8-Dihydrofolate + H+ + NADPH <-> NADP+ + 5,6,7,8-Tetrahydrofolate  (cytosol)
   Genes: ERR1204043.contigs.RAST.CDS.1058 or ERR1204043.contigs.RAST.CDS.5012

7. TetrahydrofolateL-glutamate gamma-ligase (ADP-forming) (FPGS_tm), EC 6.3.2.17
   ATP + L-glutamate + 5,6,7,8-Tetrahydrofolate -> ADP + H+ + phosphate + Tetrahydrofolyl-[Glu](2)  (cytosol)
   Genes: ERR1204043.contigs.RAST.CDS.4443 and ERR1204043.contigs.RAST.CDS.4443

8. Formate-Tetrahydrofolate Ligase (FTHFL), EC 6.3.2.17
   ATP + Formate + 5,6,7,8-Tetrahydrofolate -> 10-Formyltetrahydrofolate + ADP + phosphate  (cytosol)
   Genes: ERR1204043.contigs.RAST.CDS.2495

9. Folylpolyglutamate Synthetase (10Fthf) (FPGS7), EC 6.3.2.17
   10-Formyltetrahydrofolate + ATP + 4 L-glutamate -> 10-formyltetrahydrofolate-[Glu](5) + ADP + 3 H2O + H+ + phosphate  (cytosol)
   Genes: ERR1204043.contigs.RAST.CDS.4443 and ERR1204043.contigs.RAST.CDS.4443

10. formyltetrahydrofolate deformylase (FTHFD), EC 3.5.1.10
   10-Formyltetrahydrofolate + H2O -> Formate + H+ + 5,6,7,8-Tetrahydrofolate  (cytosol)
   Genes: ERR1204043.contigs.RAST.CDS.4388

11. Glutamate formiminotransferase (EC 2.1.2.5) @ Glutamate formyltransferase (GLUFORT)
   5-Formiminotetrahydrofolate + L-glutamate <-> N-Formimidoyl-L-glutamate + H+ + 5,6,7,8-Tetrahydrofolate  (cytosol)
   Genes: ERR1204043.contigs.RAST.CDS.2987

12. Methenyltetrahydrofolate Cyclohydrolase (MTHFC), EC 3.5.4.9
   H2O + 5,10-Methenyltetrahydrofolate <-> 10-Formyltetrahydrofolate + H+  (cytosol)
   Genes: ERR1204043.contigs.RAST.CDS.2495 or (ERR1204043.contigs.RAST.CDS.655 and ERR1204043.contigs.RAST.CDS.655)

13. dihydropteroate synthase (FOLD3), EC 2.5.1.15
   2-Amino-4-hydroxy-6-hydroxymethyl-7,8-dihydropteridine diphosphate + 4-Aminobenzoate -> Dihydropteroate + Diphosphate  (cytosol)
   Genes: ERR1204043.contigs.RAST.CDS.5327

14. alkaline phosphatase (Dihydroneopterin) (AKP1), EC 3.1.3.1
   7,8-dihydroneopterin 3-triphosphate(4-) + 3 H2O -> Dihydroneopterin + 2 H+ + 3 phosphate  (cytosol)
   Genes: ERR1204043.contigs.RAST.CDS.2617 or ERR1204043.contigs.RAST.CDS.5283

15. dihydroneopterin aldolase (DHNPA), EC 4.1.2.25
   Dihydroneopterin -> 2-Amino-4-hydroxy-6-hydroxymethyl-7,8-dihydropteridine + glycolaldehyde  (cytosol)
   Genes: ERR1204043.contigs.RAST.CDS.4236

16. 2-amino-4-hydroxy-6-hydroxymethyldihydropteridine diphosphokinase (HPPK), EC 2.7.6.3
   2-Amino-4-hydroxy-6-hydroxymethyl-7,8-dihydropteridine + ATP -> 2-Amino-4-hydroxy-6-hydroxymethyl-7,8-dihydropteridine diphosphate + AMP + H+  (cytosol)
   Genes: ERR1204043.contigs.RAST.CDS.2215 or ERR1204043.contigs.RAST.CDS.2435

17. Meso-diaminopimelate D-dehydrogenase (DAPMDH), EC 1.4.1.16
   meso-2,6-Diaminoheptanedioate + H2O + NADP+ <-> H+ + L-2-Amino-6-oxopimelate + NADPH + Ammonium  (cytosol)
   Genes: ERR1204043.contigs.RAST.CDS.1487

18. Formiminotetrahydrofolate Cyclodeaminase (Ec 4.3.1.4) (FORTHFC), EC 3.2.1.18
   5-Formiminotetrahydrofolate + 2 H+ <-> 5,10-Methenyltetrahydrofolate + Ammonium  (cytosol)
   Genes: ERR1204043.contigs.RAST.CDS.2989

19. Methylenetetrahydrofolate Dehydrogenase (NADP) (MTHFD), EC 1.5.1.5
   5,10-Methylenetetrahydrofolate + NADP+ <-> 5,10-Methenyltetrahydrofolate + NADPH  (cytosol)
   Genes: ERR1204043.contigs.RAST.CDS.655 and ERR1204043.contigs.RAST.CDS.655

20. 5-Formethyltetrahydrofolate Cyclo-Ligase (FTHFCL), EC 6.3.3.2
   5-formyltetrahydrofolate(2-) + ATP -> ADP + 5,10-Methenyltetrahydrofolate + phosphate  (cytosol)
   Genes: ERR1204043.contigs.RAST.CDS.3289

21. methylenetetrahydrofolate reductase NADPH2 (METFR), EC 1.5.1.20
   5-Methyltetrahydrofolate + NADP+ <-> 2 H+ + 5,10-Methylenetetrahydrofolate + NADPH  (cytosol)
   Genes: ERR1204043.contigs.RAST.CDS.5179

22. GTP 7, 8-8, 9-Dihydrolase (r0120), EC 3.5.4.16
   GTP + H2O -> Formamidopyrimidine nucleoside triphosphate  (cytosol)
   Genes: ERR1204043.contigs.RAST.CDS.4868

23. Formamidopyrimidine Nucleoside Triphosphate 7, 8-8, 9-Dihydrolase (r0775), EC 3.5.4.16
   Formamidopyrimidine nucleoside triphosphate + H2O -> 2,5-Diaminopyrimidine nucleoside triphosphate + Formate + H+  (cytosol)
   Genes: ERR1204043.contigs.RAST.CDS.4868

24. GTP 7, 8-8, 9-Dihydrolase (r0777), EC 3.5.4.16
   2,5-Diaminopyrimidine nucleoside triphosphate -> 2,5-Diamino-6-(5-triphosphoryl-3,4-trihydroxy-2-oxopentyl)- amino-4-oxopyrimidine  (cytosol)
   Genes: ERR1204043.contigs.RAST.CDS.4868

25. 2-Amino-4-Hydroxy-6- (Erythro-1, 2, 3-Trihydroxypropyl) Dihydropteridine Triphosphate 7, 8-8, 9-Dihydrolase (r0708), EC 3.5.4.16
   7,8-dihydroneopterin 3-triphosphate(4-) + H2O -> 2,5-Diamino-6-(5-triphosphoryl-3,4-trihydroxy-2-oxopentyl)- amino-4-oxopyrimidine  (cytosol)
   Genes: ERR1204043.contigs.RAST.CDS.4868